Organism: Manihot esculenta
Source: MapMan bin assignment (MapMan store resource 540)

Genes assigned to this bin (7):
LOC110599775 LOC110601356 LOC110609675 LOC110611148 LOC110617423 LOC110630917 LOC110631050

MapMan bin: Polyamine metabolism > spermidine biosynthesis > S-adenosyl methionine decarboxylase
Identifier: 8.2.1
Parent bin: Polyamine metabolism > spermidine biosynthesis
